L-serine biosynthesis in Methanocaldococcus fervens AG86

Class: Amino-acid biosynthesis. Proteins placed by automatic annotation (unreviewed entries).

Sub-pathway: L-serine from 3-phospho-D-glycerate
Step 1 of 3: phosphoglycerate dehydrogenase (EC 1.1.1.95). Genes: Mefer_0636 (C7P7C3)
  (2R)-3-phosphoglycerate + NAD(+) = 3-phosphooxypyruvate + NADH + H(+) [RHEA:12641]

Not placed at a step:
Other members. Genes: Mefer_0829 (C7P7W5)
